L-tryptophan degradation via kynurenine pathway in Anoxybacteroides amylolyticum

Class: Amino-acid degradation. Proteins placed by automatic annotation (unreviewed entries).

Sub-pathway: L-kynurenine from L-tryptophan
Step 1 of 2: tryptophan 2,3-dioxygenase (EC 1.13.11.11). Genes: kynA (GFC30_2196, A0A160F476)
  L-tryptophan + O2 = N-formyl-L-kynurenine [RHEA:24536]
